Organism: Alaudala cheleensis. Proteins placed by automatic annotation (unreviewed entries).

Member: trimethyllysine dioxygenase (EC 1.14.11.8). Genes: Tmlhe (ALACHE_R07825, A0A7L2CI91)
  N(6),N(6),N(6)-trimethyl-L-lysine + 2-oxoglutarate + O2 = (3S)-3-hydroxy-N(6),N(6),N(6)-trimethyl-L-lysine + succinate + CO2 [RHEA:14181]
Member: gamma-butyrobetaine dioxygenase (EC 1.14.11.1). Genes: Bbox1 (ALACHE_R10343, A0A7L2BWN6)
  4-(trimethylamino)butanoate + 2-oxoglutarate + O2 = carnitine + succinate + CO2 [RHEA:24028]

Pathway: carnitine biosynthesis (amine and polyamine biosynthesis) in Alaudala cheleensis.
